Tryptophan metabolism - Xenorhabdus doucetiae
KEGG pathway xdo00380
Organism: Xenorhabdus doucetiae (Prokaryotes > Bacteria > Enterobacteria > Xenorhabdus)
The steps and any description are KEGG's general ones. This genome's genes are matched to them by orthology.
Class: Metabolism > Amino acid metabolism

## Reactions
L-Tryptophan => Indole. L-Tryptophan + H2O <=> Indole + Pyruvate + Ammonia (R00673, EC 4.1.99.1). Catalysed by tryptophanase: tnaA (XDD1_0413).
Indole-3-acetaldehyde => Indole-3-acetate. Indole-3-acetaldehyde + NAD+ + H2O <=> Indole-3-acetate + NADH + H+ (R02678, EC 1.2.1.3). Catalysed by aldehyde dehydrogenase (NAD+): aldA (XDD1_3133).
3-Indoleacetonitrile => Indole-3-acetate. 3-Indoleacetonitrile + 2 H2O <=> Indole-3-acetate + Ammonia (R03093, EC 3.5.5.1). Catalysed by nitrilase: XDD1_0585.
2-Oxoadipate => Glutaryl-CoA. 2-Oxoadipate + CoA + NAD+ <=> Glutaryl-CoA + CO2 + NADH + H+ (R01933, EC 1.2.1.-). Catalysed by dihydrolipoyl dehydrogenase: lpdA (XDD1_2994); 2-oxoglutarate dehydrogenase E2 component (dihydrolipoamide succinyltransferase): sucB (XDD1_1343).
Crotonoyl-CoA => (S)-3-Hydroxybutanoyl-CoA. (S)-3-Hydroxybutanoyl-CoA <=> Crotonoyl-CoA + H2O (R03026, EC 4.2.1.17). Catalysed by enoyl-CoA hydratase: paaF (XDD1_3923); 3-hydroxyacyl-CoA dehydrogenase / enoyl-CoA hydratase / 3-hydroxybutyryl-CoA epimerase: fadJ (XDD1_2622); 3-hydroxyacyl-CoA dehydrogenase / enoyl-CoA hydratase / 3-hydroxybutyryl-CoA epimerase / enoyl-CoA isomerase: fadB (XDD1_3188).
(S)-3-Hydroxybutanoyl-CoA => Acetoacetyl-CoA. (S)-3-Hydroxybutanoyl-CoA + NAD+ <=> Acetoacetyl-CoA + NADH + H+ (R01975, EC 1.1.1.35). Catalysed by 3-hydroxyacyl-CoA dehydrogenase / enoyl-CoA hydratase / 3-hydroxybutyryl-CoA epimerase: fadJ; 3-hydroxyacyl-CoA dehydrogenase / enoyl-CoA hydratase / 3-hydroxybutyryl-CoA epimerase / enoyl-CoA isomerase: fadB.
5-Hydroxyindoleacetaldehyde => 5-Hydroxyindoleacetate. 5-Hydroxyindoleacetaldehyde + NAD+ + H2O <=> 5-Hydroxyindoleacetate + H+ + NADH (R04903, EC 1.2.1.3). Catalysed by aldehyde dehydrogenase (NAD+): aldA.
